Organism: Pisum sativum
Source: MapMan bin assignment (PLAZA 5.0)

Genes assigned to this bin (2):
- Psat4g189600
- Psat6g020760

MapMan bin: External stimuli response > salinity > SOS (Salt Overly Sensitive) signalling pathway > SOS3-SOS2 signalling > calcium-dependent regulatory protein (SCaBP8/CBL10)
Identifier: 26.6.1.1.3
Parent bin: External stimuli response > salinity > SOS (Salt Overly Sensitive) signalling pathway > SOS3-SOS2 signalling
